Fatty acid beta-oxidation in Stutzerimonas nosocomialis

Class: Lipid metabolism. Proteins placed by automatic annotation (unreviewed entries).

Member: enoyl-CoA hydratase (EC 4.2.1.17); 3-hydroxyacyl-CoA dehydrogenase (EC 1.1.1.35); 3-hydroxybutyryl-CoA epimerase (EC 5.1.2.3); Delta(3)-Delta(2)-enoyl-CoA isomerase (EC 5.3.3.8). Genes: fadB (DN820_18615, A0A5R9QA37)
  a (3S)-3-hydroxyacyl-CoA = a (2E)-enoyl-CoA + H2O [RHEA:16105]
  a (3S)-3-hydroxyacyl-CoA + NAD(+) = a 3-oxoacyl-CoA + NADH + H(+) [RHEA:22432]
  a 4-saturated-(3S)-3-hydroxyacyl-CoA = a (3E)-enoyl-CoA + H2O [RHEA:20724]
  (3S)-3-hydroxybutanoyl-CoA = (3R)-3-hydroxybutanoyl-CoA [RHEA:21760]
  a (3E)-enoyl-CoA = a 4-saturated (2E)-enoyl-CoA [RHEA:45228]
  a (3Z)-enoyl-CoA = a 4-saturated (2E)-enoyl-CoA [RHEA:45900]
Member: long-chain-acyl-CoA dehydrogenase (EC 1.3.8.8); medium-chain acyl-CoA dehydrogenase (EC 1.3.8.7). Genes: fadE (DN820_02050, A0A5R9QIM9)
  a long-chain 2,3-saturated fatty acyl-CoA + oxidized [electron-transfer flavoprotein] + H(+) = a long-chain (2E)-enoyl-CoA + reduced [electron-transfer flavoprotein] [RHEA:17721]
  a medium-chain 2,3-saturated fatty acyl-CoA + oxidized [electron-transfer flavoprotein] + H(+) = a medium-chain (2E)-enoyl-CoA + reduced [electron-transfer flavoprotein] [RHEA:14477]
Member: acetyl-CoA C-acyltransferase (EC 2.3.1.16). Genes: fadA (DN820_18620, A0A5R9QAG2)
  an acyl-CoA + acetyl-CoA = a 3-oxoacyl-CoA + CoA [RHEA:21564]
Member: 3-hydroxyacyl-CoA dehydrogenase (EC 1.1.1.35). Genes: DN820_18760 (A0A5R9QAT3)
  a (3S)-3-hydroxyacyl-CoA + NAD(+) = a 3-oxoacyl-CoA + NADH + H(+) [RHEA:22432]
Other members. Genes: DN820_19215 (A0A5R9Q9P3)
